Organism: Oryza sativa ssp. indica
Source: MapMan bin assignment (PLAZA 5.0)

Cofactor (1):
OsR498G1018982700.01

Cofactor (5):
OsR498G0408115100.01, OsR498G0408843400.01, OsR498G0102411000.01, OsR498G0612158600.01, OsR498G0204292000.01

N-acetyltransferase cofactor (1):
OsR498G0408835000.01

MapMan bin: Cell cycle organisation > mitosis and meiosis > sister chromatid separation > cohesin establishment
Identifier: 13.3.4.3
Parent bin: Cell cycle organisation > mitosis and meiosis > sister chromatid separation
Child terms with annotated genes: Cell cycle organisation > mitosis and meiosis > sister chromatid separation > cohesin establishment > cohesin cofactor (WAPL) (1); Cell cycle organisation > mitosis and meiosis > sister chromatid separation > cohesin establishment > cohesin cofactor (PDS5) (5); Cell cycle organisation > mitosis and meiosis > sister chromatid separation > cohesin establishment > N-acetyltransferase cohesin cofactor (CTF7) (1)
